Organism: Streptomyces abyssalis. Proteins placed by automatic annotation (unreviewed entries).

Member. Genes: AN215_01735 (A0A1E7JU96)
  a CDP-1,2-diacyl-sn-glycerol + 1D-myo-inositol 3-phosphate = a 1,2-diacyl-sn-glycero-3-phospho-(1D-myo-inositol-3-phosphate) + CMP + H(+) [RHEA:60504]
  1,2-di-(9Z-octadecenoyl)-sn-glycero-3-cytidine-5'-diphosphate + 1D-myo-inositol 3-phosphate = 1,2-di-(9Z-octadecenoyl)-sn-glycero-3-phospho-(1D-myo-inositol-3-phosphate) + CMP + H(+) [RHEA:61216]

Pathway: phosphatidylinositol phosphate biosynthesis (phospholipid metabolism) in Streptomyces abyssalis.
